Organism: Streptomyces stelliscabiei. Proteins placed by automatic annotation (unreviewed entries).

Sub-pathway: L-cysteine from L-homocysteine and L-serine
Step 1 of 2: cystathionine beta-synthase (EC 4.2.1.22). Genes: H4687_003943 (A0A8I0TRL8)
  L-homocysteine + L-serine = L,L-cystathionine + H2O [RHEA:10112]

Pathway: L-cysteine biosynthesis (amino-acid biosynthesis) in Streptomyces stelliscabiei.
